Organism: Micromonospora globispora. Proteins placed by automatic annotation (unreviewed entries).

Sub-pathway: 5-phospho-alpha-D-ribose 1-diphosphate from D-ribose 5-phosphate (route I)
Step 1 of 1: ribose-phosphate diphosphokinase (EC 2.7.6.1). Genes: prs (DLJ46_03255, A0A317KGC6)
  D-ribose 5-phosphate + ATP = 5-phospho-alpha-D-ribose 1-diphosphate + AMP + H(+) [RHEA:15609]

Pathway: 5-phospho-alpha-D-ribose 1-diphosphate biosynthesis (metabolic intermediate biosynthesis) in Micromonospora globispora.
